AGORA2 Lachnospiraceae nov ERR1022390: Nucleotide interconversion
Organism: Lachnospiraceae nov ERR1022390
34 reactions and 22 genes.
Reactions are grouped by the subsystem they have in other AGORA2 strains.

1. Adenylate Kinase, EC 2.7.4.3
   AMP + ATP <=> 2 ADP  (cytoplasm)
   Genes: ERR1022390.contigs.RAST.CDS.2003
   Rhea 12976; KEGG R00127; MetaNetX MNXR95450

2. adenylate kinase (Inorganic triphosphate), EC 2.7.4.3
   AMP + triphosphate(5-) <=> ADP + Diphosphate  (cytoplasm)
   Genes: ERR1022390.contigs.RAST.CDS.2003
   MetaNetX MNXR480

3. Adenylate Cyclase, EC 4.6.1.1
   ATP => 3,5-cyclic AMP(1-) + Diphosphate  (cytoplasm)
   Genes: ERR1022390.contigs.RAST.CDS.3027 or ERR1022390.contigs.RAST.CDS.3027
   Rhea 15392; KEGG R00089; MetaNetX MNXR95444

4. Adenylosuccinate Synthase, EC 6.3.4.4
   L-aspartate + GTP + IMP => N6-(1,2-Dicarboxyethyl)-AMP + GDP + 2 H+ + phosphate  (cytoplasm)
   Genes: ERR1022390.contigs.RAST.CDS.1257
   Rhea 15756; KEGG R01135; MetaNetX MNXR95495

5. 3, 5-Bisphosphate Nucleotidase, EC 3.1.3.7, 3.1.3.97
   H2O + adenosine 3,5-bismonophosphate(4-) => AMP + phosphate  (cytoplasm)
   Rhea 10043; KEGG R00188; MetaNetX MNXR96321

6. ATPcytidine 5-Phosphotransferase, EC 2.7.1.213, 2.7.1.48
   ATP + Cytidine => ADP + CMP + H+  (cytoplasm)
   Genes: ERR1022390.contigs.RAST.CDS.474
   Rhea 24677; KEGG R00513; MetaNetX MNXR97041

7. cytidine kinase (GTP), EC 2.7.1.213, 2.7.1.48
   Cytidine + GTP => CMP + GDP + H+  (cytoplasm)
   Genes: ERR1022390.contigs.RAST.CDS.474
   Rhea 28165; KEGG R00517; MetaNetX MNXR97042

8. ITPcytidine 5-phosphotransferase, EC 2.7.4.14
   Cytidine + ITP(3-) => CMP + H+ + IDP(3-)  (cytoplasm)
   Genes: ERR1022390.contigs.RAST.CDS.2189 or ERR1022390.contigs.RAST.CDS.1704 or ERR1022390.contigs.RAST.CDS.689 or ERR1022390.contigs.RAST.CDS.2745 or ERR1022390.contigs.RAST.CDS.2791
   MetaNetX MNXR73711

9. Cytidylate Kinase (CMP), EC 2.7.4.14, 2.7.4.25
   ATP + CMP <=> ADP + CDP  (cytoplasm)
   Genes: ERR1022390.contigs.RAST.CDS.689 or ERR1022390.contigs.RAST.CDS.2745 or ERR1022390.contigs.RAST.CDS.1704 or ERR1022390.contigs.RAST.CDS.2189 or ERR1022390.contigs.RAST.CDS.2791
   Rhea 11603; KEGG R00512; MetaNetX MNXR97047

10. Nucleoside-Diphosphate Kinase (ATP:CDP), EC 2.7.4.6
   ATP + CDP <=> ADP + CTP  (cytoplasm)
   Rhea 25240; KEGG R00570; MetaNetX MNXR101936

11. ribonucleoside-triphosphate reductase (CTP), EC 1.17.4.2
   CTP + Reduced thioredoxin => dCTP + H2O + Oxidized thioredoxin  (cytoplasm)
   Genes: ERR1022390.contigs.RAST.CDS.415
   KEGG R02022; MetaNetX MNXR104076

12. Cytidylate Kinase (dCMP), EC 2.7.4.13, 2.7.4.14, 2.7.4.25
   ATP + dCMP <=> ADP + dCDP  (cytoplasm)
   Genes: ERR1022390.contigs.RAST.CDS.2791 or ERR1022390.contigs.RAST.CDS.2189 or ERR1022390.contigs.RAST.CDS.1704 or ERR1022390.contigs.RAST.CDS.689 or ERR1022390.contigs.RAST.CDS.2745
   Rhea 25097; KEGG R01665; MetaNetX MNXR97053

13. Deoxyadenosine Deaminase, EC 3.5.4.4
   2-deoxyadenosine + H2O + H+ => Deoxyinosine + Ammonium  (cytoplasm)
   Genes: ERR1022390.contigs.RAST.CDS.757
   Rhea 28193; KEGG R02556; MetaNetX MNXR97076

14. Deoxyguanylate Kinase (dGMP:ATP), EC 2.7.4.12, 2.7.4.13, 2.7.4.8
   ATP + dGMP <=> ADP + dGDP  (cytoplasm)
   Genes: ERR1022390.contigs.RAST.CDS.970 or ERR1022390.contigs.RAST.CDS.1926
   Rhea 12700; KEGG R02090; MetaNetX MNXR97320

15. Deoxyuridine Phosphorylase, EC 2.4.2.1, 2.4.2.2, 2.4.2.3, 2.4.2.4
   Deoxyuridine + phosphate <=> 2-Deoxy-D-ribose 1-phosphate + uracil  (cytoplasm)
   Genes: ERR1022390.contigs.RAST.CDS.2476 or ERR1022390.contigs.RAST.CDS.1039
   Rhea 22827; KEGG R02484; MetaNetX MNXR97818

16. IMP Dehydrogenase, EC 1.1.1.205
   H2O + IMP + NAD+ => H+ + NADH + Xanthosine 5-phosphate  (cytoplasm)
   Genes: ERR1022390.contigs.RAST.CDS.2784 or ERR1022390.contigs.RAST.CDS.463
   Rhea 11711; KEGG R01130; MetaNetX MNXR100830

17. GMP Synthase, EC 6.3.5.2
   ATP + L-glutamine + H2O + Xanthosine 5-phosphate => AMP + L-glutamate + GMP + 2 H+ + Diphosphate  (cytoplasm)
   Genes: ERR1022390.contigs.RAST.CDS.2162 or ERR1022390.contigs.RAST.CDS.3121
   Rhea 11683; KEGG R01231; MetaNetX MNXR100384

18. Guanylate Kinase (GMP:ATP), EC 2.7.4.8
   ATP + GMP <=> ADP + GDP  (cytoplasm)
   Genes: ERR1022390.contigs.RAST.CDS.1926 or ERR1022390.contigs.RAST.CDS.970
   Rhea 20783; KEGG R00332; MetaNetX MNXR100144

19. guanylate kinase (GMPdATP), EC 2.7.4.8
   dATP + GMP <=> dADP + GDP  (cytoplasm)
   Genes: ERR1022390.contigs.RAST.CDS.970 or ERR1022390.contigs.RAST.CDS.1926
   MetaNetX MNXR69139

20. ATP:AMP Phosphotransferase Ec:2.7.4.11
   ATP + dAMP(2-) <=> ADP + dADP  (cytoplasm)
   Genes: ERR1022390.contigs.RAST.CDS.2003
   MetaNetX MNXR68634

21. Nucleoside-Diphosphate Kinase (ATP:GDP), EC 2.7.4.6
   ATP + GDP <=> ADP + GTP  (cytoplasm)
   Rhea 27689; KEGG R00330; MetaNetX MNXR96119

22. Nucleoside-Diphosphate Kinase (ATP:UDP), EC 2.7.4.6
   ATP + UDP <=> ADP + UTP  (cytoplasm)
   Rhea 25101; KEGG R00156; MetaNetX MNXR101935

23. CTP Synthase (NH3), EC 6.3.4.2
   ATP + Ammonium + UTP => ADP + CTP + 2 H+ + phosphate  (cytoplasm)
   Genes: ERR1022390.contigs.RAST.CDS.1066
   Rhea 16600; KEGG R00571; MetaNetX MNXR96944

24. UTPcytidine 5-phosphotransferase, EC 2.7.1.48
   Cytidine + UTP => CMP + H+ + UDP  (cytoplasm)
   Genes: ERR1022390.contigs.RAST.CDS.474
   MetaNetX MNXR73672

25. ribonucleoside-triphosphate reductase (UTP), EC 1.17.4.2
   Reduced thioredoxin + UTP => dUTP + H2O + Oxidized thioredoxin  (cytoplasm)
   Genes: ERR1022390.contigs.RAST.CDS.415
   KEGG R02023; MetaNetX MNXR104079

26. guanosine-3,5-bis(diphosphate) 3-diphosphatase, EC 3.1.7.2
   H2O + Guanosine 3,5-bis(diphosphate) => GDP + Diphosphate  (cytoplasm)
   Genes: ERR1022390.contigs.RAST.CDS.1317
   MetaNetX MNXR69771

27. Purine-Nucleoside Phosphorylase (Adenosine), EC 2.4.2.1
   Adenosine + phosphate <=> Adenine + alpha-D-Ribose 1-phosphate  (cytoplasm)
   Genes: ERR1022390.contigs.RAST.CDS.2476 or ERR1022390.contigs.RAST.CDS.1039
   Rhea 27645; KEGG R01561; MetaNetX MNXR103343

28. Purine-Nucleoside Phosphorylase (Xanthosine), EC 2.4.2.-, 2.4.2.1
   phosphate + xanthosine <=> alpha-D-Ribose 1-phosphate + Xanthine  (cytoplasm)
   Genes: ERR1022390.contigs.RAST.CDS.1039 or ERR1022390.contigs.RAST.CDS.2476
   Rhea 27641; KEGG R02297; MetaNetX MNXR103349

29. ribonucleoside-triphosphate reductase (ATP), EC 1.17.4.2
   ATP + Reduced thioredoxin => dATP + H2O + Oxidized thioredoxin  (cytoplasm)
   Genes: ERR1022390.contigs.RAST.CDS.415
   KEGG R02014; MetaNetX MNXR104070

30. ribonucleoside-triphosphate reductase (GTP), EC 1.17.4.2
   GTP + Reduced thioredoxin => dGTP + H2O + Oxidized thioredoxin  (cytoplasm)
   Genes: ERR1022390.contigs.RAST.CDS.415
   KEGG R02020; MetaNetX MNXR104073

31. Thymidylate Synthase, EC 2.1.1.45
   dUMP + 5,10-Methylenetetrahydrofolate => 7,8-Dihydrofolate + dTMP  (cytoplasm)
   Genes: ERR1022390.contigs.RAST.CDS.1936
   KEGG R02101; MetaNetX MNXR104889

32. DTMP Kinase, EC 2.7.4.12, 2.7.4.13, 2.7.4.9
   ATP + dTMP => ADP + dTDP  (cytoplasm)
   Rhea 13520; KEGG R02094; MetaNetX MNXR97804

33. Nucleoside-Diphosphate Kinase (ATP:dTDP), EC 2.7.4.6
   ATP + dTDP <=> ADP + dTTP  (cytoplasm)
   Rhea 27685; KEGG R02093; MetaNetX MNXR101937

34. UMP Kinase, EC 2.7.4.14, 2.7.4.22, 2.7.4.4
   ATP + UMP <=> ADP + UDP  (cytoplasm)
   KEGG R00158; MetaNetX MNXR105118